Anaplerotic Reactions in Actinomadura flavalba DSM 45200
Subsystem of EMBL GEMs Actinomadura flavalba DSM 45200, a genome-scale metabolic model of Actinomadura flavalba DSM 45200. It holds 7 reactions and 8 genes.
The model file names no subsystems; reactions are grouped by the subsystem or pathway that their identifiers have in BiGG, VMH, KEGG or MetaCyc, so a group may be only a fragment of its pathway.

reaction | equation | compartment | EC | gene rule | PMID
ICL: Isocitrate lyase | Isocitrate → Glyoxylate + Succinate | cytosol | 4.1.3.1 | WP_018656149.1 | -
ME1: Malic enzyme (NAD) | L-Malate + NAD+ → CO2 + NADH + Pyruvate | cytosol | 1.1.1.39 | WP_081640051.1 | -
ME2: Malic enzyme (NADP) | L-Malate + NADP+ → CO2 + NADPH + Pyruvate | cytosol | 1.1.1.40 | WP_018655873.1 or WP_081640051.1 | -
PPA: Inorganic diphosphatase | H2O + Diphosphate → H+ + 2 Phosphate | cytosol | 3.6.1.1 | WP_018653088.1 or WP_018653336.1 or WP_018654627.1 | -
PPA2: Inorganic triphosphatase | H2O + Inorganic triphosphate → H+ + Phosphate + Diphosphate | cytosol | 3.6.1.25 | WP_018653088.1 | -
PPC: Phosphoenolpyruvate carboxylase | CO2 + H2O + Phosphoenolpyruvate → H+ + Oxaloacetate + Phosphate | cytosol | 4.1.1.31 | WP_018653532.1 | -
PPCK: Phosphoenolpyruvate carboxykinase | ATP + Oxaloacetate → ADP + CO2 + Phosphoenolpyruvate | cytosol | 4.1.1.49 | WP_018657139.1 | -

Genes: WP_018656149.1, WP_081640051.1, WP_018655873.1, WP_018653088.1, WP_018653336.1, WP_018654627.1, WP_018653532.1, WP_018657139.1